Nitrogen metabolism - Halarcobacter ebronensis
KEGG pathway hebr00910
Organism: Halarcobacter ebronensis (Prokaryotes > Bacteria > Campylobacterota > Halarcobacter)
Genes are placed on KEGG's reference pathway by orthology. The organism may not use every step.
Class: Metabolism > Energy metabolism

## Denitrification, nitrate => nitrogen (module M00529, partly present)
Step 1: Nitrate <=> Nitrite. Nitrite + Acceptor + H2O <=> Nitrate + Reduced acceptor (R00798, EC 1.7.99.-). Catalysed by nitrate reductase (cytochrome): napA (AEBR_2193); nitrate reductase (cytochrome), electron transfer subunit: napB (AEBR_2196).
Alternative to step 1: Nitrate => Nitrite. 2 Ferrocytochrome + Nitrate <=> 2 Ferricytochrome + Nitrite + H2O (R03071, EC 1.9.6.1). Catalysed by nitrate reductase (cytochrome): napA.
Step 2: Nitrite => Nitric oxide. Reaction R00783 or R00785. No gene is listed for this step.
Step 3: Nitric oxide => Nitrous oxide. Reaction R00294. No gene is listed for this step.
Step 4: Nitrous oxide => Nitrogen. Nitrogen + 2 Ferricytochrome c + H2O <=> Nitrous oxide + 2 Ferrocytochrome c + 2 H+ (R02804, EC 1.7.2.4). Catalysed by nitrous-oxide reductase: nosZ (AEBR_2336).

## Further reactions
Nitrogen => Ammonia. 16 ATP + Nitrogen + 8 Reduced ferredoxin + 8 H+ + 16 H2O <=> 16 Orthophosphate + 16 ADP + 8 Oxidized ferredoxin + 2 Ammonia + Hydrogen (R05185, EC 1.18.6.1). Catalysed by nitrogenase molybdenum-iron protein alpha chain: nifD (AEBR_0063); nitrogenase iron protein NifH: nifH (AEBR_0065); nitrogenase molybdenum-iron protein beta chain: nifK (AEBR_0062).
Hydroxylamine => Nitrite. Hydroxylamine + H2O + 4 Ferricytochrome c <=> Nitrite + 4 Ferrocytochrome c + 5 H+ (R10164, EC 1.7.2.6). Catalysed by hydroxylamine dehydrogenase: AEBR_2203.
Ammonia => L-Glutamine. ATP + L-Glutamate + Ammonia <=> ADP + Orthophosphate + L-Glutamine (R00253, EC 6.3.1.2). Catalysed by glutamine synthetase: glnA (AEBR_2538).
L-Glutamate <=> Ammonia. L-Glutamate + NAD+ + H2O <=> 2-Oxoglutarate + Ammonia + NADH + H+ (R00243, EC 1.4.1.2). Catalysed by glutamate dehydrogenase: gdh2 (AEBR_1060).
L-Glutamate <=> Ammonia. L-Glutamate + NADP+ + H2O <=> 2-Oxoglutarate + Ammonia + NADPH + H+ (R00248, EC 1.4.1.13). Catalysed by glutamate synthase (NADPH) large chain: gltB (AEBR_2095); glutamate synthase (NADPH) small chain: gltD (AEBR_2094).
L-Glutamine => L-Glutamate. 2 L-Glutamate + NADP+ <=> L-Glutamine + 2-Oxoglutarate + NADPH + H+ (R00114, EC 1.4.1.13). Catalysed by glutamate synthase (NADPH) large chain: gltB; glutamate synthase (NADPH) small chain: gltD.
CO2 => HCO3-. HCO3- + H+ <=> CO2 + H2O (R10092, EC 4.2.1.1). Catalysed by carbonic anhydrase: canB1 (AEBR_0529), canB2 (AEBR_2682); carbonic anhydrase: AEBR_1486.
Hydroxylamine => Ammonia. Ammonia + NAD+ + H2O <=> Hydroxylamine + NADH + H+ (R00143, EC 1.7.99.1). Catalysed by hydroxylamine reductase: AEBR_2991.
2-Nitropropane => Nitrite. Ethylnitronate + Oxygen + Reduced FMN <=> Acetaldehyde + Nitrite + FMN + H2O (R00025, EC 1.13.12.16). Catalysed by nitronate monooxygenase: npd (AEBR_0882).

## Modules complete in this genome
Nitrogen fixation, nitrogen => ammonia (M00175)
